RNA processing > messenger ribonucleoparticle (mRNP) export > TREX/THO mRNP trafficking complex > mRNA export adaptor activities
Coffea canephora, MapMan bin assignment (PLAZA 5.0)

Identifier: 16.10.1.2
Parent bin: RNA processing > messenger ribonucleoparticle (mRNP) export > TREX/THO mRNP trafficking complex
Child terms with annotated genes: RNA processing > messenger ribonucleoparticle (mRNP) export > TREX/THO mRNP trafficking complex > mRNA export adaptor activities > mRNA-binding adaptor (ALY/Tho4) (3); RNA processing > messenger ribonucleoparticle (mRNP) export > TREX/THO mRNP trafficking complex > mRNA export adaptor activities > UAP56-associated factor (UIEF) (1)

RNA processing > messenger ribonucleoparticle (mRNP) export > TREX/THO mRNP trafficking complex > mRNA export adaptor activities > mRNA-binding adaptor (ALY/Tho4) (3):
- Cc02_g08170
- Cc01_g12490
- Cc07_g13450

RNA processing > messenger ribonucleoparticle (mRNP) export > TREX/THO mRNP trafficking complex > mRNA export adaptor activities > UAP56-associated factor (UIEF) (1):
Cc08_g16140
